Nucleotide excision repair - Vigna unguiculata (cowpea)
KEGG pathway vun03420
Organism: Vigna unguiculata (cowpea) (Eukaryotes > Plants > Eudicots > Pea family)
The steps and any description are KEGG's general ones. This genome's genes are matched to them by orthology.
Class: Genetic Information Processing > Replication and repair

Nucleotide excision repair (NER) is a mechanism to recognize and repair bulky DNA damage caused by compounds, environmental carcinogens, and exposure to UV-light. In humans hereditary defects in the NER pathway are linked to at least three diseases: xeroderma pigmentosum (XP), Cockayne syndrome (CS), and trichothiodystrophy (TTD). The repair of damaged DNA involves at least 30 polypeptides within two different sub-pathways of NER known as transcription-coupled repair (TCR-NER) and global genome repair (GGR-NER). TCR refers to the expedited repair of lesions located in the actively transcribed strand of genes by RNA polymerase II (RNAP II). In GGR-NER the first step of damage recognition involves XPC-hHR23B complex together with XPE complex (in prokaryotes, uvrAB complex). The following steps of GGR-NER and TCR-NER are similar.

## Genes
114187284: DNA polymerase I B, chloroplastic/mitochondrial-like [K02335; EC 2.7.7.7]
114194362: DNA polymerase I A, chloroplastic/mitochondrial-like isoform X1 [K02335; EC 2.7.7.7]
114168583: RING-box protein 1a-like [K03868; EC 2.3.2.32]
114183876: RING-box protein 1a isoform X1 [K03868; EC 2.3.2.32]
CUL4 (114188006): cullin-4 [K10609]
DDB1A (114177336): DNA damage-binding protein 1 [K10610]
DDB2 (114193119): protein DAMAGED DNA-BINDING 2 [K10140]
RAD4 (114195468): DNA repair protein RAD4 [K10838]
114167210: ubiquitin receptor RAD23b-like [K10839]
114185248: ubiquitin receptor RAD23b-like isoform X1 [K10839]
114192190: ubiquitin receptor RAD23c-like [K10839]
114192191: ubiquitin receptor RAD23c-like [K10839]
ATCSA-1 (114195935): WD repeat-containing protein ATCSA-1 [K10570]
CHR8 (114191037): protein CHROMATIN REMODELING 8 [K10841]
114188078: UV-stimulated scaffold protein [K23720]
NRPB1 (114173362): DNA-directed RNA polymerase II subunit 1 [K03006; EC 2.7.7.6]
114164557: DNA-directed RNA polymerase II subunit RPB2-like [K03010; EC 2.7.7.6]
114187501: DNA-directed RNA polymerase II subunit RPB2 [K03010; EC 2.7.7.6]
114179231: DNA-directed RNA polymerases II, IV and V subunit 3-like [K03011]
114166234: DNA-directed RNA polymerase II subunit 4 [K03012]
114189204: DNA-directed RNA polymerases IV and V subunit 4-like [K03012]
114193454: DNA-directed RNA polymerase II subunit 4 [K03012]
RPB5E (114163623): DNA-directed RNA polymerase V subunit 5C [K03013]
114164174: DNA-directed RNA polymerase V subunit 5C-like isoform X1 [K03013]
NRPE5 (114177274): DNA-directed RNA polymerase V subunit 5A-like [K03013]
114181159: DNA-directed RNA polymerases II and IV subunit 5A-like [K03013]
114181462: DNA-directed RNA polymerases II and IV subunit 5A-like [K03013]
114189635: DNA-directed RNA polymerases II, IV and V subunit 6A-like [K03014]
114190629: DNA-directed RNA polymerases II, IV and V subunit 6A-like [K03014]
114176524: DNA-directed RNA polymerase II subunit RPB7 [K03015]
114195386: DNA-directed RNA polymerase II subunit RPB7-like [K03015]
114162669: DNA-directed RNA polymerases II, IV and V subunit 8B-like [K03016]
114189898: DNA-directed RNA polymerases II, IV and V subunit 8B-like [K03016]
114162789: DNA-directed RNA polymerases II, IV and V subunit 9A [K03017]
114177895: DNA-directed RNA polymerases II, IV and V subunit 9A-like [K03017]
114162595: DNA-directed RNA polymerase subunit 10-like protein [K03007]
114174164: DNA-directed RNA polymerase subunit 10-like protein [K03007]
NRPB12 (114181371): DNA-directed RNA polymerases II, IV and V subunit 12 [K03009]
NRPB11 (114168677): DNA-directed RNA polymerases II, IV and V subunit 11 [K03008]
114179132: cyclin-dependent kinase D-3-like isoform X1 [K02202; EC 2.7.11.22, 2.7.11.23]
114182411: cyclin-dependent kinase D-3-like [K02202; EC 2.7.11.22, 2.7.11.23]
114181394: uncharacterized protein LOC114181394 [K10842]
114164111: cyclin-H1-1-like [K06634]
114164369: cyclin-H1-1-like isoform X1 [K06634]
CYCH;1 (114189744): cyclin-H1-1 [K06634]
XPB1 (114178515): general transcription and DNA repair factor IIH helicase subunit XPB1 isoform X1 [K10843; EC 5.6.2.4]
114163615: general transcription and DNA repair factor IIH helicase subunit XPD-like [K10844; EC 5.6.2.3]
UVH6 (114182177): general transcription and DNA repair factor IIH helicase subunit XPD [K10844; EC 5.6.2.3]
114176447: general transcription and DNA repair factor IIH subunit TFB5 [K10845]
114191690: general transcription and DNA repair factor IIH subunit TFB1-1-like [K03141]
GTF2H2 (114164432): general transcription factor IIH subunit 2 [K03142]
114196237: general transcription and DNA repair factor IIH subunit TFB4 [K03143]
114175718: general transcription and DNA repair factor IIH subunit TFB2-like [K03144]
114195497: general transcription and DNA repair factor IIH subunit TFB2-like [K03144]
UVH3 (114185891): DNA repair protein UVH3 isoform X1 [K10846]
RPA1A (114163291): replication protein
114173421: replication protein
RPA70B (114176156): replication protein
114176889: replication protein
RPA2 (114193740): replication protein
114180226: replication protein
114192147: replication protein
UVH1 (114174304): DNA repair endonuclease UVH1 [K10848; EC 3.1.-.-]
ERCC1 (114191649): DNA excision repair protein ERCC-1 [K10849]
114164832: DNA polymerase delta catalytic subunit [K02327; EC 2.7.7.7]
114173115: DNA polymerase delta catalytic subunit-like isoform X1 [K02327; EC 2.7.7.7]
POLD2 (114176071): DNA polymerase delta small subunit [K02328]
POLD3 (114183515): uncharacterized protein LOC114183515 [K03504]
POLD4 (114178940): DNA polymerase delta subunit 4 [K03505]
114169820: DNA polymerase epsilon catalytic subunit A-like [K02324; EC 2.7.7.7]
DPB2 (114181980): DNA polymerase epsilon subunit [K02325; EC 2.7.7.7]
NF-YB11 (114168920): DNA polymerase epsilon subunit 3 isoform X1 [K02326; EC 2.7.7.7]
114186967: proliferating cell nuclear antigen [K04802]
114195516: proliferating cell nuclear antigen-like [K04802]
RFC1 (114169682): replication factor [K10754]
